Alpha-ribazole biosynthesis in Salipiger thiooxidans

Class: Nucleoside biosynthesis. Proteins placed by automatic annotation (unreviewed entries).

Sub-pathway: alpha-ribazole from 5,6-dimethylbenzimidazole
Step 1 of 2: nicotinate-nucleotide--dimethylbenzimidazole phosphoribosyltransferase (EC 2.4.2.21). Genes: cobT (SAMN04488105_105105, A0A1G7E3J0)
  5,6-dimethylbenzimidazole + nicotinate beta-D-ribonucleotide = alpha-ribazole 5'-phosphate + nicotinate + H(+) [RHEA:11196]
